Organism: Callithrix jacchus

Ligands in cell-cell communication lists:
- C1QTNF8: listed by ConnectomeDB2025; inferred from the human pair; PMID 24014093
- INSL3 (Insulin-like 3): listed by ConnectomeDB2025; inferred from the human pair; PMID 16411781
- RLN2: listed by ConnectomeDB2025; inferred from the human pair; PMID 16411781, 11809971, 12506116, 15649866
- RLN3: listed by ConnectomeDB2025; inferred from the human pair; PMID 12506116, 16411781

Receptor: RXFP1